Pentose phosphate pathway in Shewanella psychrophila WP2
Subsystem of EMBL GEMs Shewanella psychrophila WP2, a genome-scale metabolic model of Shewanella psychrophila WP2. It holds 11 reactions and 10 genes.
The model file names no subsystems; reactions are grouped by the subsystem or pathway that their identifiers have in BiGG, VMH, KEGG or MetaCyc, so a group may be only a fragment of its pathway.

1. Glucose 6-phosphate dehydrogenase, EC 1.1.1.49
   D-Glucose 6-phosphate + NADP+ ⇌ 6-phospho-D-glucono-1,5-lactone + H+ + NADPH  (cytosol)
   Genes: WP_077751619.1

2. 6-phosphogluconolactonase, EC 3.1.1.31
   6-phospho-D-glucono-1,5-lactone + H2O → 6-Phospho-D-gluconate + H+  (cytosol)
   Genes: WP_077751618.1

3. 6-phosphogluconate dehydratase, EC 4.2.1.12
   6-Phospho-D-gluconate → 2-Dehydro-3-deoxy-D-gluconate 6-phosphate + H2O  (cytosol)
   Genes: WP_077751617.1

4. 2-dehydro-3-deoxy-phosphogluconate aldolase, EC 4.1.2.55
   2-Dehydro-3-deoxy-D-gluconate 6-phosphate → Glyceraldehyde 3-phosphate + Pyruvate  (cytosol)
   Genes: WP_077751616.1

5. Transaldolase, EC 2.2.1.2
   Glyceraldehyde 3-phosphate + Sedoheptulose 7-phosphate ⇌ D-Erythrose 4-phosphate + D-Fructose 6-phosphate  (cytosol)
   Genes: WP_077752706.1

6. Transketolase, EC 2.2.1.1
   D-Erythrose 4-phosphate + D-Xylulose 5-phosphate ⇌ D-Fructose 6-phosphate + Glyceraldehyde 3-phosphate  (cytosol)
   Genes: WP_077752921.1

7. Transketolase, EC 2.2.1.1
   Alpha-D-Ribose 5-phosphate + D-Xylulose 5-phosphate ⇌ Glyceraldehyde 3-phosphate + Sedoheptulose 7-phosphate  (cytosol)
   Genes: WP_077752921.1

8. Phosphogluconate dehydrogenase, EC 1.1.1.44
   6-Phospho-D-gluconate + NADP+ → CO2 + NADPH + D-Ribulose 5-phosphate  (cytosol)
   Genes: WP_077752427.1

9. Ribulose 5-phosphate 3-epimerase, EC 5.1.3.1
   D-Ribulose 5-phosphate ⇌ D-Xylulose 5-phosphate  (cytosol)
   Genes: WP_077755258.1

10. Ribose-5-phosphate isomerase, EC 5.3.1.6
   Alpha-D-Ribose 5-phosphate ⇌ D-Ribulose 5-phosphate  (cytosol)
   Genes: WP_077752902.1

11. Glucose 6 phosphate isomerase, EC 5.3.1.9
   D-Glucose 6-phosphate ⇌ Beta D glucose 6 phosphate  (cytosol)
   Genes: WP_077752707.1

Genes: WP_077751616.1, WP_077751617.1, WP_077751619.1, WP_077752707.1, WP_077752427.1, WP_077751618.1, WP_077755258.1, WP_077752902.1, WP_077752706.1, WP_077752921.1